Protein neddylation in Plasmodium malariae

Class: Protein modification. Proteins placed by automatic annotation (unreviewed entries).

Other members. Genes: PmUG01_05031900 (PMUG01_05031900, A0A1D3JLM4)
